EMBL GEMs Ahrensia kielensis DSM 5890: Tyrosine, Tryptophan, and Phenylalanine Metabolism
Organism: Ahrensia kielensis DSM 5890
19 reactions and 22 genes.
The model file names no subsystems; reactions are grouped by the subsystem or pathway that their identifiers have in BiGG, VMH, KEGG or MetaCyc, so a group may be only a fragment of its pathway.

1. Anthranilate phosphoribosyltransferase, EC 2.4.2.18
   Anthranilate + 5-Phospho-alpha-D-ribose 1-diphosphate → Diphosphate + N-(5-Phospho-D-ribosyl)anthranilate  (cytosol)
   Genes: WP_018687823.1

2. Phosphoribosylanthranilate isomerase (irreversible), EC 5.3.1.24
   N-(5-Phospho-D-ribosyl)anthranilate → 1-(2-Carboxyphenylamino)-1-deoxy-D-ribulose 5-phosphate  (cytosol)
   Genes: WP_018689715.1

3. Indole-3-glycerol-phosphate synthase, EC 4.1.1.48
   1-(2-Carboxyphenylamino)-1-deoxy-D-ribulose 5-phosphate + H+ → C'-(3-Indolyl)-glycerol 3-phosphate + CO2 + H2O  (cytosol)
   Genes: WP_018687822.1

4. Tryptophan synthase (indoleglycerol phosphate), EC 4.2.1.20
   C'-(3-Indolyl)-glycerol 3-phosphate + L-Serine → Glyceraldehyde 3-phosphate + H2O + L-Tryptophan  (cytosol)
   Genes: WP_018689716.1 and WP_018689717.1

5. Tryptophan synthase (indoleglycerol phosphate), EC 4.2.1.20
   C'-(3-Indolyl)-glycerol 3-phosphate → Glyceraldehyde 3-phosphate + Indole  (cytosol)
   Genes: WP_018689717.1

6. Tryptophan synthase (indole), EC 4.2.1.20
   Indole + L-Serine → H2O + L-Tryptophan  (cytosol)
   Genes: WP_018689716.1

7. 3-deoxy-D-arabino-heptulosonate 7-phosphate synthetase, EC 2.5.1.54
   D-Erythrose 4-phosphate + H2O + Phosphoenolpyruvate → 2-Dehydro-3-deoxy-D-arabino-heptonate 7-phosphate + Phosphate  (cytosol)
   Genes: WP_018688182.1

8. 3-dehydroquinate synthase, EC 4.2.3.4
   2-Dehydro-3-deoxy-D-arabino-heptonate 7-phosphate → 3-Dehydroquinate + Phosphate  (cytosol)
   Genes: WP_018690231.1

9. 3-dehydroquinate dehydratase, irreversible, EC 4.2.1.10
   3-Dehydroquinate → 3-Dehydroshikimate + H2O  (cytosol)
   Genes: WP_018687705.1

10. Shikimate dehydrogenase, EC 1.1.1.282
   3-Dehydroshikimate + H+ + Nicotinamide adenine dinucleotide phosphate - reduced ⇌ Nicotinamide adenine dinucleotide phosphate + Shikimate  (cytosol)
   Genes: WP_018689756.1

11. Shikimate kinase, EC 2.7.1.71
   ATP + Shikimate → ADP + H+ + Shikimate 5-phosphate  (cytosol)
   Genes: WP_018690232.1

12. 3-phosphoshikimate 1-carboxyvinyltransferase, EC 2.5.1.19
   Phosphoenolpyruvate + Shikimate 5-phosphate ⇌ 5-O-(1-Carboxyvinyl)-3-phosphoshikimate + Phosphate  (cytosol)
   Genes: WP_018688986.1

13. Chorismate synthase, EC 4.2.3.5
   5-O-(1-Carboxyvinyl)-3-phosphoshikimate → Chorismate + Phosphate  (cytosol)
   Genes: WP_018689403.1

14. Chorismate mutase, EC 5.4.99.5
   Chorismate → Prephenate  (cytosol)
   Genes: WP_018690218.1

15. Prephenate dehydrogenase, EC 1.3.1.12
   Nicotinamide adenine dinucleotide + Prephenate → 3-(4-Hydroxyphenyl)pyruvate + CO2 + Nicotinamide adenine dinucleotide - reduced  (cytosol)
   Genes: WP_018688986.1 or WP_018690216.1

16. Tyrosine transaminase, EC 2.6.1.1, 2.6.1.5, 2.6.1.57
   2-Oxoglutarate + L-Tyrosine ⇌ 3-(4-Hydroxyphenyl)pyruvate + L-Glutamate  (cytosol)
   Genes: WP_018688120.1 or WP_018688654.1 or WP_018690004.1 or WP_018690017.1 or WP_018690217.1

17. Phenylalanine transaminase, EC 2.6.1.9
   2-Oxoglutarate + L-Phenylalanine ⇌ L-Glutamate + Phenylpyruvate  (cytosol)
   Genes: WP_018688120.1 or WP_018688654.1 or WP_018690004.1 or WP_018690017.1 or WP_018690049.1 or WP_018690217.1 or WP_041951497.1

18. Indolepyruvate ferredoxin oxidoreductase (phenylpyvurate)
   Coenzyme A + Phenylpyruvate + Ferredoxin (oxidized form 4:2) ⇌ CO2 + H+ + Phenylacetyl-CoA + Ferredoxin (reduced form 4:2)  (cytosol)

19. Prephenate dehydratase, EC 4.2.1.91
   H+ + Prephenate → CO2 + H2O + Phenylpyruvate  (cytosol)
   Genes: WP_018688820.1 or WP_018690218.1

Genes: WP_018687823.1, WP_018690218.1, WP_018689403.1, WP_018688182.1, WP_018690231.1, WP_018687705.1, WP_018687822.1, WP_018688120.1, WP_018688654.1, WP_018690004.1, WP_018690017.1, WP_018690049.1, WP_018690217.1, WP_041951497.1, WP_018688986.1, WP_018690216.1, WP_018688820.1, WP_018689715.1, WP_018689756.1, WP_018690232.1, WP_018689716.1, WP_018689717.1